AGORA2 Flavobacterium cucumis DSM 18830: genome-scale metabolic model of Flavobacterium cucumis DSM 18830 (version 2.01)
AGORA2 reconstructs the metabolism of human-associated microbes: drafts from KBase/ModelSEED refined with the DEMETER pipeline (Heinken et al. 2023, PMID 36658342).

The model has 1001 reactions, 983 metabolites and 504 genes. Metabolites by compartment: cytosol 849, extracellular space 67, periplasm 67.

Subsystems (reactions, genes):
- Transport, periplasmatic: 133, 0
- Fatty acid synthesis: 116, 10
- Glycerophospholipid metabolism: 97, 12
- Exchange/demand reaction: 75, 100
- Nucleotide interconversion: 52, 24
- Lipopolysaccharide biosynthesis: 30, 12
- Cell wall biosynthesis: 26, 14
- Valine, leucine, and isoleucine metabolism: 24, 16
- Folate metabolism: 21, 15
- Glycolysis/gluconeogenesis: 20, 20
- Ubiquinone and other terpenoid-quinone biosynthesis: 19, 5
- Peptide metabolism: 18, 2
- Citric acid cycle: 17, 13
- Methionine and cysteine metabolism: 17, 16
- Histidine metabolism: 16, 14
- Tryptophan metabolism: 14, 13
- NAD metabolism: 14, 10
- Arginine and proline metabolism: 13, 10
- Glycine, serine, alanine, and threonine metabolism: 12, 15
- Pyrimidine synthesis: 12, 16
- Terpenoid backbone biosynthesis: 12, 2
- Purine synthesis: 11, 10
- Vitamin B2 metabolism: 11, 8
- Phenylalanine metabolism: 11, 10
- Pentose phosphate pathway: 11, 10
- Aminosugar metabolism: 10, 10
- CoA synthesis: 10, 7
- Reactions with no subsystem: 10, 8
- Pyrimidine catabolism: 10, 7
- Fatty acid oxidation: 9, 8
- Vitamin B12 metabolism: 9, 2
- Purine catabolism: 8, 7
- Pyruvate metabolism: 8, 12
- Alanine and aspartate metabolism: 8, 9
- Heme synthesis: 8, 8
- Vitamin B6 metabolism: 8, 7
- Thiamine metabolism: 7, 9
- Lysine metabolism: 6, 5
- Glutamate metabolism: 6, 5
- Urea cycle: 5, 4
- Starch and sucrose metabolism: 5, 2
- Beta-alanine metabolism: 4, 2
- Butanoate metabolism: 4, 6
- Nucleotide salvage pathway: 4, 4
- Tetrahydrobiopterin metabolism: 4, 4
- Cholesterol metabolism: 4, 2
- Fructose and mannose metabolism: 4, 4
- Glyoxylate and dicarboxylate metabolism: 4, 4
- Sulfur metabolism: 4, 8
- Unassigned: 4, 4
- Propanoate metabolism: 3, 6
- Others: 3, 3
- Squalene and cholesterol synthesis: 3, 3
- Galactose metabolism: 3, 3
- ROS detoxification: 3, 9
- Tyrosine metabolism: 2, 5
- Aminobenzoate degradation: 2, 2
- Biotin metabolism: 2, 4
- Transport, extracellular: 2, 3
- Nucleotide sugar metabolism: 2, 4
- tRNA Charging: 2, 2
- Nitrogen metabolism: 2, 4
- Carbon fixation pathways in prokaryotes: 1, 1
- Pentose and glucuronate interconversions: 1, 1
- Glutathione metabolism: 1, 2
- Miscellaneous: 1, 4
- Biosynthesis of siderophore group nonribosomal peptides: 1, 1
- Benzoate degradation: 1, 1
- Oxidative phosphorylation: 1, 1